ABC transporters - Pseudomonas alkylphenolica
KEGG pathway palk02010
Organism: Pseudomonas alkylphenolica (Prokaryotes > Bacteria > other Gammaproteobacteria > Pseudomonas)
Projected from a reference pathway through KEGG orthologs, so not all of it need apply to this organism.
Class: Environmental Information Processing > Membrane transport

Interactions and regulation (reference wiring, genes placed by orthology):
  Sulfate/Thiosulfate is linked to the complex of PSAKL28_01850 [cysA] + PSAKL28_01840 [cysW] + PSAKL28_01830 [cysU] + PSAKL28_36960 [cysP] (relation type not given).
  Orthophosphate is linked to the complex of PSAKL28_51910 [pstB] + PSAKL28_51920 [pstA] + PSAKL28_51930 [pstC] + PSAKL28_51940 [pstS]/PSAKL28_34730 [pstS] (relation type not given).
  L-Lysine/L-Arginine/L-Ornithine is linked to the complex of PSAKL28_11660 [hisQ] + PSAKL28_11650 [hisM] + PSAKL28_11630 [hisP] (relation type not given).
  Orthophosphoric monoester is linked to the complex of PSAKL28_43930 [phnC] + PSAKL28_43910 [phnE]/PSAKL28_43920 [phnE] + PSAKL28_43940 [phnD] (relation type not given).
  L-Histidine is linked to the complex of PSAKL28_11630 [hisP] + PSAKL28_11660 [hisQ] + PSAKL28_11650 [hisM] + PSAKL28_11670 [hisJ] (relation type not given).
  Lipopolysaccharide is linked to the complex of PSAKL28_13910 [wzt]/PSAKL28_52620 [wzt] + PSAKL28_13900 [wzm]/PSAKL28_52630 [wzm] (relation type not given).
  Taurine is linked to the complex of PSAKL28_02510 [tauB] + PSAKL28_02500 [tauC] + PSAKL28_02520 [tauA] (relation type not given).
  Alkanesulfonate is linked to the complex of PSAKL28_02590 [ssuB]/PSAKL28_10080 [ssuB]/PSAKL28_01560 [ssuB] + PSAKL28_02580 [ssuC]/PSAKL28_10090 [ssuC]/PSAKL28_01570 [ssuC] + PSAKL28_20320 [ssuA] group (PSAKL28_20320 [ssuA], PSAKL28_02560 [ssuA], PSAKL28_10100 [ssuA], PSAKL28_01550 [ssuA]) (relation type not given).
  L-Glutamate/L-Aspartate is linked to the complex of PSAKL28_11270 [gltL] + PSAKL28_11290 [gltJ] + PSAKL28_11280 [gltK] + PSAKL28_11300 [gltI] (relation type not given).
  Fe3+ is linked to the complex of PSAKL28_11380 [afuC]/PSAKL28_02260 [afuC] + PSAKL28_47850 [afuB]/PSAKL28_50480 [afuB]/PSAKL28_02270 [afuB] + PSAKL28_47840 [afuA]/PSAKL28_50490 [afuA]/PSAKL28_02280 [afuA] (relation type not given).
  Molybdate is linked to the complex of PSAKL28_32750 [modC] + PSAKL28_32740 [modB] + PSAKL28_32730 [modA] (relation type not given).
  L-Cystine is linked to the complex of PSAKL28_02430 [tcyC] + PSAKL28_02440 [tcyB] + PSAKL28_02040 [tcyA]/PSAKL28_02450 [tcyA] (relation type not given).
  L-Amino acid is linked to the complex of PSAKL28_08900 [aapP] + PSAKL28_08890 [aapM] + PSAKL28_08880 [aapQ] + PSAKL28_08870 [aapJ] (relation type not given).
  Lipoprotein is linked to the complex of PSAKL28_16560 [lolD] + PSAKL28_16550 [lolC_E_F]/PSAKL28_16570 [lolC_E_F] (relation type not given).
  Putrescine is linked to the complex of PSAKL28_50300 [potI] + PSAKL28_50320 [potG] + PSAKL28_35100 [potF] group (PSAKL28_35100 [potF], PSAKL28_40240 [potF], PSAKL28_50330 [potF], PSAKL28_50340 [potF], PSAKL28_43790 [potF], PSAKL28_24060 [potF], PSAKL28_32050 [potF], PSAKL28_34910 [potF], PSAKL28_10520 [potF], PSAKL28_43310 [potF]) + PSAKL28_50310 [potH] (relation type not given).
  L-Arginine/L-Ornithine is linked to the complex of PSAKL28_20510 [aotP]/PSAKL28_38240 [aotP] + PSAKL28_20540 [aotQ]/PSAKL28_38260 [aotQ] + PSAKL28_20530 [aotM]/PSAKL28_38250 [aotM] + PSAKL28_20550 [aotJ] group (PSAKL28_20550 [aotJ], PSAKL28_08810 [aotJ], PSAKL28_38270 [aotJ], PSAKL28_28520 [aotJ]) (relation type not given).
  Lipopolysaccharide is linked to the complex of PSAKL28_42870 [lptB] + PSAKL28_42600 [lptG] + PSAKL28_42610 [lptF] (relation type not given).
  Heme is linked to the complex of PSAKL28_37200 [ccmA] + PSAKL28_37190 [ccmB] + PSAKL28_37180 [ccmC] (relation type not given).
  Maltose/Maltodextrin is linked to PSAKL28_42300 [msmX] (relation type not given).
  Betaine/Choline/L-Proline is linked to the complex of PSAKL28_03260 [proV] + PSAKL28_35070 [proW]/PSAKL28_03270 [proW] + PSAKL28_13470 [proX] group (PSAKL28_13470 [proX], PSAKL28_35060 [proX], PSAKL28_03280 [proX], PSAKL28_03350 [proX]) (relation type not given).
  Betaine/Choline/L-Proline is linked to the complex of PSAKL28_43380 [opuA] + PSAKL28_43350 [opuBD]/PSAKL28_43370 [opuBD] + PSAKL28_43360 [opuC] (relation type not given).
  Galactose oligosaccharide/Cyclomaltodextrin/Maltodextrin is linked to PSAKL28_42300 [msmX] (relation type not given).
  Hydroxyproline is linked to the complex of PSAKL28_28660 [lhpP] + PSAKL28_28680 [lhpM] + PSAKL28_28700 [lhpO] + PSAKL28_28690 [lhpN] (relation type not given).
  L-Lysine/L-Arginine/L-Ornithine is linked to the complex of PSAKL28_03110 [putative lysine/arginine/ornithine/histidine/octopine transport system permease protein] + PSAKL28_03130 [putative lysine/arginine/ornithine/histidine/octopine transport system ATP-binding protein] + PSAKL28_03100 [putative lysine/arginine/ornithine/histidine/octopine transport system permease protein] + PSAKL28_03120 [putative lysine/arginine/ornithine/histidine/octopine transport system substrate-binding protein] (relation type not given).
  L-Valine/L-Leucine/L-Isoleucine is linked to the complex of PSAKL28_12100 [livF]/PSAKL28_47670 [livF] + PSAKL28_12110 [livG]/PSAKL28_47680 [livG] + PSAKL28_12120 [livM]/PSAKL28_47690 [livM] + PSAKL28_12130 [livH]/PSAKL28_47700 [livH] + PSAKL28_12140 [livK]/PSAKL28_47710 [livK] (relation type not given).
  Melibiose/Raffinose/Isomaltotriose is linked to PSAKL28_42300 [msmX] (relation type not given).
  Mannitol/D-Sorbitol is linked to PSAKL28_42300 [msmX] (relation type not given).
  D-Methionine is linked to the complex of PSAKL28_00980 [metN]/PSAKL28_02370 [metN] + PSAKL28_00970 [metI]/PSAKL28_02360 [metI] + PSAKL28_01930 [metQ]/PSAKL28_00960 [metQ]/PSAKL28_02380 [metQ] (relation type not given).
  Urea is linked to the complex of PSAKL28_47510 [urtE] + PSAKL28_47500 [urtD] + PSAKL28_47490 [urtC] + PSAKL28_47480 [urtB] + PSAKL28_47470 [urtA] (relation type not given).
  Sucrose/Maltose/alpha,alpha-Trehalose is linked to PSAKL28_42300 [msmX] (relation type not given).
  Dipeptide/Heme/5-Aminolevulinate is linked to the complex of PSAKL28_43270 [dppF] + PSAKL28_43260 [dppD] + PSAKL28_43250 [dppC] + PSAKL28_43240 [dppB] + PSAKL28_43200 [dppA] group (PSAKL28_43200 [dppA], PSAKL28_43210 [dppA], PSAKL28_43230 [dppA], PSAKL28_51470 [dppA]) (relation type not given).
  Cellobiose is linked to PSAKL28_42300 [msmX] (relation type not given).
  alpha-1,5-L-Arabinobiose/alpha-1,5-L-Arabinotriose/alpha-1,5-L-Arabinotetraose is linked to PSAKL28_42300 [msmX] (relation type not given).
  Chitobiose is linked to PSAKL28_42300 [msmX] (relation type not given).
  Phospholipid is linked to the complex of PSAKL28_42820 [mlaF]/PSAKL28_01220 [mlaF] + PSAKL28_42810 [mlaE]/PSAKL28_01230 [mlaE] + PSAKL28_42790 [mlaC] + PSAKL28_42800 [mlaD]/PSAKL28_01210 [mlaD] + PSAKL28_42780 [mlaB] (relation type not given).
  Vitamin B12 is linked to PSAKL28_05580 [btuF] (relation type not given).
  D-Glucose/D-Mannose is linked to the complex of PSAKL28_42300 [msmX] + PSAKL28_42310 [gtsC] + PSAKL28_42320 [gtsB] + PSAKL28_42330 [gtsA] (relation type not given).
  Zinc cation is linked to the complex of PSAKL28_18590 [znuC]/PSAKL28_01010 [znuC] + PSAKL28_18580 [znuB]/PSAKL28_01000 [znuB] + PSAKL28_18600 [znuA]/PSAKL28_01030 [znuA] (relation type not given).
  AI-2/D-Ribose/D-Xylose is linked to the complex of PSAKL28_19400 [rbsA] + PSAKL28_19410 [rbsC] + PSAKL28_19390 [rbsB] (relation type not given).
  Glycerol is linked to the complex of PSAKL28_35770 [glpS] + PSAKL28_35740 [glpQ] + PSAKL28_35750 [glpP] + PSAKL28_35720 [glpV] + PSAKL28_35760 [glpT] (relation type not given).

Genes:
  PSAKL28_36960: sulfate ABC transporter substrate-binding protein [K02048]
  PSAKL28_01820: sulfate ABC transporter substrate-binding protein CysP [K23163]
  PSAKL28_01830: sulfate ABC transporter permease CysT [K02046]
  PSAKL28_01840: sulfate ABC transporter permease CysW [K02047]
  PSAKL28_01850: sulfate/thiosulfate import ABC transporter ATP-binding protein CysA [K02045; EC 7.3.2.3]
  PSAKL28_02520: taurine ABC transporter substrate-binding protein [K15551]
  PSAKL28_02500: taurine ABC transporter permease [K15552]
  PSAKL28_02510: taurine ABC transporter, ATP-binding protein [K10831; EC 7.6.2.7]
  PSAKL28_20320: aliphatic sulfonates ABC transporter substrate-binding protein [K15553]
  PSAKL28_02560: aliphatic sulfonates ABC transporter substrate-binding protein [K15553]
  PSAKL28_10100: sulfate ester ABC transporter periplasmic sulfate ester-binding protein AtsR [K15553]
  PSAKL28_01550: ABC transporter substrate-binding protein [K15553]
  PSAKL28_02580: sulfonate ABC transporter permease SsuC [K15554]
  PSAKL28_10090: sulfate ester ABC transporter, permease protein AtsB [K15554]
  PSAKL28_01570: sulfonate/nitrate/taurine transport system permease protein [K15554]
  PSAKL28_02590: aliphatic sulfonates import ATP-binding protein SsuB [K15555; EC 7.6.2.14]
  PSAKL28_10080: sulfate ester ABC transporter ATP-binding protein AtsC [K15555; EC 7.6.2.14]
  PSAKL28_01560: ABC transporter ATP-binding protein [K15555; EC 7.6.2.14]
  PSAKL28_32730: molybdenum ABC transporter periplasmic molybdate-binding protein [K02020]
  PSAKL28_32740: molybdate ABC transporter permease [K02018]
  PSAKL28_32750: molybdate ABC transporter ATPase [K02017; EC 7.3.2.5]
  PSAKL28_47840: iron ABC transporter periplasmic iron-binding protein [K02012]
  PSAKL28_50490: iron ABC transporter substrate-binding protein [K02012]
  PSAKL28_02280: ABC transporter substrate-binding protein [K02012]
  PSAKL28_47850: iron ABC transporter permease [K02011]
  PSAKL28_50480: ferric iron ABC transporter, FeT family, permease protein [K02011]
  PSAKL28_02270: ABC transporter permease [K02011]
  PSAKL28_11380: ABC transporter ATP-binding protein [K02010; EC 7.2.2.7]
  PSAKL28_02260: 2-aminoethylphosphonate ABC transporter ATP-binding protein [K02010; EC 7.2.2.7]
  PSAKL28_35100: putrescine ABC transporter periplasmic protein [K11073]
  PSAKL28_40240: periplasmic putrescine-binding protein [K11073]
  PSAKL28_50330: spermidine/putrescine ABC transporter substrate-binding protein PotF2 [K11073]
  PSAKL28_50340: putrescine ABC transporter periplasmic putrescine-binding protein [K11073]
  PSAKL28_43790: spermidine/putrescine-binding periplasmic protein [K11073]
  PSAKL28_24060: polyamine ABC transporter substrate-binding protein [K11073]
  PSAKL28_32050: spermidine/putrescine-binding periplasmic protein [K11073]
  PSAKL28_34910: polyamine ABC transporter substrate-binding protein [K11073]
  PSAKL28_10520: spermidine/putrescine-binding periplasmic protein [K11073]
  PSAKL28_43310: polyamine ABC transporter substrate-binding protein [K11073]
  PSAKL28_50300: putrescine ABC transporter, permease protein PotI [K11074]
  PSAKL28_50310: putrescine ABC transporter permease PotH [K11075]
  PSAKL28_50320: spermidine/putrescine ABC transporter ATPase PotG [K11076; EC 7.6.2.16]
  PSAKL28_13470: glycine betaine ABC transporter substrate-binding protein [K02002]
  PSAKL28_35060: glycine betaine ABC transporter substrate-binding protein [K02002]
  PSAKL28_03280: glycine/betaine ABC transporter substrate-binding protein [K02002]
  PSAKL28_03350: glycine betaine ABC transporter substrate-binding protein [K02002]
  PSAKL28_35070: binding-protein-dependent transport system inner membrane protein [K02001]
  PSAKL28_03270: choline ABC transporter permease [K02001]
  PSAKL28_03260: choline ABC transporter ATP-binding protein [K02000; EC 7.6.2.9]
  PSAKL28_43360: glycine betaine ABC transporter substrate-binding protein [K05845]
  PSAKL28_43350: binding-protein-dependent transport system inner membrane protein [K05846]
  PSAKL28_43370: glycine betaine/carnitine/choline ABC transporter permease [K05846]
  PSAKL28_43380: glycine betaine/L-proline ABC transporter ATPase [K05847; EC 7.6.2.9]
  PSAKL28_42300: sugar ABC transporter ATP-binding protein [K10112; EC 7.5.2.-]
  PSAKL28_42790: toluene tolerance protein Ttg2D [K07323]
  PSAKL28_42800: toluene tolerance ABC transporter periplasmic substrate-binding protein Ttg2C [K02067]
  PSAKL28_01210: Mammalian cell entry related domain protein [K02067]
  PSAKL28_42810: toluene tolerance ABC efflux transporter permease Ttg2B [K02066]
  PSAKL28_01230: ABC transporter permease [K02066]
  PSAKL28_42780: toluene tolerance protein Ttg2E [K07122]
  PSAKL28_42820: toluene tolerance ABC efflux transporter ATP-binding protein Ttg2A [K02065]
  PSAKL28_01220: ABC transporter ATP-binding protein [K02065]
  PSAKL28_42330: ABC transporter substrate-binding protein [K17315]
  PSAKL28_42320: glucose ABC transporter permease [K17316]
  PSAKL28_42310: sugar ABC transporter permease [K17317]
  PSAKL28_19390: monosaccharide-transporting ATPase [K10439]
  PSAKL28_19410: ribose ABC transporter permease RbsC [K10440]
  PSAKL28_19400: ribose ABC transporter ATP-binding protein RbsA [K10441; EC 7.5.2.7]
  PSAKL28_19440: D-ribose pyranase [K06726; EC 5.4.99.62]
  PSAKL28_35720: ABC transporter substrate-binding protein [K17321]
  PSAKL28_35750: ABC transporter permease [K17322]
  PSAKL28_35740: ABC transporter permease [K17323]
  PSAKL28_35770: sugar ABC transporter ATP-binding protein [K17324]
  PSAKL28_35760: ABC transporter ATP-binding protein [K17325]
  PSAKL28_51940: phosphate ABC transporter substrate-binding protein [K02040]
  PSAKL28_34730: periplasmic phosphate-binding protein [K02040]
  PSAKL28_51930: phosphate ABC transporter permease [K02037]
  PSAKL28_51920: phosphate ABC transporter permease [K02038]
  PSAKL28_51910: phosphate transporter ATP-binding protein [K02036; EC 7.3.2.1]
  PSAKL28_43940: phosphonate ABC transporter periplasmic phosphonate-binding protein [K02044]
  PSAKL28_43910: phosphonate ABC transporter, permease protein PhnE [K02042]
  PSAKL28_43920: phosphonate ABC transporter, permease protein, PhnE family [K02042]
  PSAKL28_43930: phosphonate ABC transporter ATP-binding protein [K02041; EC 7.3.2.2]
  PSAKL28_11650: histidine/lysine/arginine/ornithine ABC transporter permease HisM [K10015]
  PSAKL28_11660: histidine ABC transporter permease HisQ [K10016]
  PSAKL28_11630: amino acid ABC transporter ATP-binding protein [K10017; EC 7.4.2.1]
  PSAKL28_11670: histidine ABC transporter periplasmic histidine-binding protein HisJ [K10014]
  PSAKL28_11300: amino acid ABC transporter substrate-binding protein [K10001]
  PSAKL28_11280: polar amino acid ABC transporter inner membrane subunit [K10002]
  PSAKL28_11290: glutamate/aspartate ABC transporter permease [K10003]
  PSAKL28_11270: glutamate-aspartate ABC transporter ATP-binding protein [K10004; EC 7.4.2.1]
  PSAKL28_08870: general L-amino acid ABC transporter periplasmic L-amino acid-binding protein AapJ [K09969]
  PSAKL28_08880: amino acid ABC transporter permease [K09970]
  PSAKL28_08890: general amino acid ABC transporter permease [K09971]
  PSAKL28_08900: amino acid ABC transporter ATP-binding protein [K09972; EC 7.4.2.1]
  PSAKL28_02040: amino acid ABC transporter periplasmic amino acid-binding protein [K02424]
  PSAKL28_02450: polar amino acid ABC transporter, periplasmic amino acid-binding protein [K02424]
  PSAKL28_02440: amino acid ABC transporter permease [K10009]
  PSAKL28_02430: amino-acid ABC transporter ATP-binding protein YecC [K10010; EC 7.4.2.1]
  PSAKL28_20550: arginine/ornithine ABC transporter periplasmic-binding protein [K10022]
  PSAKL28_08810: lysine-arginine-ornithine-binding periplasmic protein [K10022]
  PSAKL28_38270: arginine/ornithine ABC transporter, periplasmic arginine/ornithine-binding protein AotJ [K10022]
  PSAKL28_28520: lysine-arginine-ornithine-binding periplasmic protein [K10022]
  PSAKL28_20530: arginine/ornithine ABC transporter permease [K10023]
  PSAKL28_38250: arginine/ornithine transport membrane protein AotM [K10023]
  PSAKL28_20540: arginine/ornithine ABC transporter permease [K10024]
  PSAKL28_38260: arginine/ornithine ABC transporter permease AotQ [K10024]
  PSAKL28_20510: arginine/ornithine transport protein AotP [K10025; EC 7.4.2.1]
  PSAKL28_38240: arginine/ornithine ABC transporter ATP-binding protein AotP [K10025; EC 7.4.2.1]
  PSAKL28_03120: amino acid ABC transporter periplasmic amino acid-binding protein [K23055]
  PSAKL28_03110: amino acid ABC transporter permease [K23056]
  PSAKL28_03100: amino acid ABC transporter permease [K23057]
  PSAKL28_03130: amino acid ABC transporter ATP-binding protein [K23058; EC 7.4.2.1]
  PSAKL28_28660: ABC transporter substrate-binding protein [K23061]
  PSAKL28_28680: ABC transporter permease [K23062]
  PSAKL28_28690: amino acid ABC transporter permease [K23063]
  PSAKL28_28700: polar amino acid ABC transporter ATPase [K23064; EC 7.4.2.1]
  PSAKL28_12140: leucine ABC transporter subunit substrate-binding protein LivK [K01999]
  PSAKL28_47710: branched-chain amino acid ABC transporter substrate-binding protein [K01999]
  PSAKL28_12130: high-affinity branched-chain amino acid ABC transporter permease [K01997]
  PSAKL28_47700: high-affinity branched-chain amino acid ABC transporter permease BraD [K01997]
  PSAKL28_12120: leucine/isoleucine/valine transporter permease subunit [K01998]
  PSAKL28_47690: branched amino acid ABC transporter permease [K01998]
  PSAKL28_12110: leucine/isoleucine/valine transporter ATP-binding subunit [K01995]
  PSAKL28_47680: branched-chain amino acid ABC transporter ATP-binding protein [K01995]
  PSAKL28_12100: high-affinity amino acid ABC transporter ATP-binding protein [K01996]
  PSAKL28_47670: branched-chain amino acid ABC transporter ATP-binding protein [K01996]
  PSAKL28_01930: NLPA lipoprotein [K02073]
  PSAKL28_00960: D-methionine transport system substrate-binding protein MetQ [K02073]
  PSAKL28_02380: D-methionine-binding periplasmic lipoprotein MetQ [K02073]
  PSAKL28_00970: D-methionine ABC transporter permease MetI [K02072]
  PSAKL28_02360: D-methionine ABC transporter permease MetI [K02072]
  PSAKL28_00980: DL-methionine transporter ATP-binding subunit MetN [K02071]
  PSAKL28_02370: D-methionine ABC transporter ATP-binding protein MetN [K02071]
  PSAKL28_47470: urea ABC transporter urea binding protein [K11959]
  PSAKL28_47480: urea ABC transporter permease UrtB [K11960]
  PSAKL28_47490: urea ABC transporter permease UrtC [K11961]
  PSAKL28_47500: urea ABC transporter ATP-binding protein UrtD [K11962]
  PSAKL28_47510: urea ABC transporter ATP-binding protein UrtE [K11963]
  PSAKL28_43200: dipeptide ABC transporter substrate-binding protein [K12368]
  PSAKL28_43210: nickel ABC transporter periplasmic nickel-binding protein [K12368]
  PSAKL28_43230: peptide ABC transporter substrate-binding protein [K12368]
  PSAKL28_51470: dipeptide ABC transporter, periplasmic dipeptide-binding protein [K12368]
  PSAKL28_43240: dipeptide ABC transporter permease [K12369]
  PSAKL28_43250: dipeptide ABC transporter permease [K12370]
  PSAKL28_43260: oligopeptide/dipeptide ABC transporter ATPase [K12371]
  PSAKL28_43270: dipeptide transporter ATP-binding subunit [K12372]
  PSAKL28_26780: ABC transporter substrate-binding protein [K13893]
  PSAKL28_35590: extracellular solute-binding protein [K13893]
  PSAKL28_35600: extracellular solute-binding protein [K13893]
  PSAKL28_26790: ABC transporter permease [K13894]
  PSAKL28_35610: binding-protein dependent transport system inner membrane protein [K13894]
  PSAKL28_26800: peptide ABC transporter permease [K13895]
  PSAKL28_35620: ABC transporter permease [K13895]
  PSAKL28_35630: ABC transporter ATP-binding protein [K13896]
  PSAKL28_05580: vitamin B12 transport system substrate-binding protein [K06858]
  PSAKL28_18600: cation ABC transporter periplasmic cation-binding protein [K09815]
  PSAKL28_01030: high-affinity zinc ABC transporter, periplasmic zinc-binding protein ZnuA [K09815]
  PSAKL28_18580: metal ABC transporter permease [K09816]
  PSAKL28_01000: zinc ABC transporter permease [K09816]
  PSAKL28_18590: cation ABC transporter ATP-binding protein [K09817; EC 7.2.2.20]
  PSAKL28_01010: Zinc ABC transporter ATP-binding protein [K09817; EC 7.2.2.20]
  PSAKL28_13900: ABC-type polysaccharide/polyol phosphate export system, permease component [K09690]
  PSAKL28_52630: teichoic acid ABC transporter permease [K09690]
  PSAKL28_13910: O-antigen ABC transporter, ATP-binding protein Wzt [K09691; EC 7.5.2.14]
  PSAKL28_52620: teichoic acids export ATP-binding protein TagH [K09691; EC 7.5.2.14]
  PSAKL28_16550: LolC/E family lipoprotein releasing system, transmembrane protein [K09808]
  PSAKL28_16570: LolC/E family lipoprotein releasing system, transmembrane protein [K09808]
  PSAKL28_16560: lipoprotein transporter ATP-binding subunit [K09810; EC 7.6.2.-]
  PSAKL28_37170: cytochrome C biogenesis protein CcmD [K02196]
  PSAKL28_37180: cytochrome C biogenesis protein CcmC [K02195]
  PSAKL28_37190: cytochrome C biogenesis protein CcmB [K02194]
  PSAKL28_37200: cytochrome C biogenesis protein CcmA [K02193; EC 7.6.2.5]
  PSAKL28_42610: YjgP/YjgQ family permease [K07091]
  PSAKL28_42600: YjgP/YjgQ family permease [K11720]
  PSAKL28_42870: lipopolysaccharide ABC transporter, ATP-binding protein LptB [K06861; EC 7.5.2.5]
  PSAKL28_50020: cell division protein FtsX [K09811]
  PSAKL28_50030: cell division ATP-binding protein FtsE [K09812]
  PSAKL28_48300: lipid A export permease/ATP-binding protein MsbA [K11085; EC 7.5.2.6]
  PSAKL28_38850: ABC transporter ATP-binding protein/permease [K18893]
  PSAKL28_18450: ABC transporter ATP-binding protein/permease [K18893]
  PSAKL28_38650: multidrug/toxin efflux protein, ATP-binding and membrane protein [K12541]
  PSAKL28_01520: type I toxin efflux ATP-binding protein [K12541]
  PSAKL28_36300: macrolide transporter ATP-binding/permease protein [K05685; EC 7.6.2.-]
  PSAKL28_18710: cyclic peptide transporter PvdE [K06160]
